D-erythroascorbate biosynthesis in Millerozyma farinosa CBS 7064

Class: Cofactor biosynthesis. Proteins placed by automatic annotation (unreviewed entries).

Sub-pathway: dehydro-D-arabinono-1,4-lactone from D-arabinose
Step 2 of 2: D-arabinono-1,4-lactone oxidase (EC 1.1.3.37). Genes: Piso0_002197 (GNLVRS01_PISO0J06785g, G8YBY9), Piso0_002197 (GNLVRS01_PISO0I04980g, G8YED9)
  D-arabinono-1,4-lactone + O2 = dehydro-D-arabinono-1,4-lactone + H2O2 + H(+) [RHEA:23756]
